KDO(2)-lipid A biosynthesis in Photorhabdus luminescens

Class: Glycolipid biosynthesis. Proteins placed by automatic annotation (unreviewed entries).

Sub-pathway: KDO(2)-lipid A from CMP-3-deoxy-D-manno-octulosonate and lipid IV(A)
Step 3 of 4: Kdo2-lipid IVA acyltransferase (EC 2.3.1.241). Genes: lpxL (SAMN02982990_01236, A0A1G5QB08)
  an alpha-Kdo-(2->4)-alpha-Kdo-(2->6)-lipid IVA + a fatty acyl-[ACP] = an alpha-Kdo-(2->4)-alpha-Kdo-(2->6)-(acyl)-lipid IVA + holo-[ACP] [RHEA:69396]
Step 4 of 4: acyl-Kdo2-lipid IVA acyltransferase (EC 2.3.1.243). Genes: lpxM (SAMN02982990_00361, A0A1G5PRY2)
  an alpha-Kdo-(2->4)-alpha-Kdo-(2->6)-(acyl)-lipid IVA + a fatty acyl-[ACP] = an alpha-Kdo-(2->4)-alpha-Kdo-(2->6)-lipid A + holo-[ACP] [RHEA:69400]

Not placed at a step:
Other members. Genes: acpP (SAMN02982990_03905, A0A1G5RCV2)
